# Cell wall organisation > sporopollenin > biosynthesis > acyl-CoA synthetase (ACS5)

Organism: Arabidopsis thaliana
Source: MapMan bin assignment (PLAZA 5.0)

Genes assigned to this bin (1):
- ACOS5 (acyl-CoA synthetase 5)

Identifier: 21.8.1.3
Parent bin: Cell wall organisation > sporopollenin > biosynthesis
